# Znf703
Organism: Mus musculus (translated from human by orthology)
Evidence: text mining, prediction, high-throughput screens or automatic expansion of pathway diagrams; not curated as such by hand
Identifier: P0CL69
Protein name: Zinc finger protein 703

Text-mined or predicted regulation:
1. Esr1 (Estrogen receptor) regulates transcription of Znf703 [HTRIdb, PAZAR, DoRothEA confidence D; PMID 18414489]
2. Transcription factors without a cited paper, each regulates transcription of Znf703: Cebpa, Ctcf, Foxa1, Gata3, Mitf, Tfap2c, Znf263 [PAZAR, DoRothEA confidence D]; Esr2, Kdm5b, Lef1, Mbd2, Mnt, Thap1 [ReMap, DoRothEA confidence D]; Tcf4 [ENCODE-proximal]; Tcf7l2 [HOCOMOCO, JASPAR, ReMap, DoRothEA confidence C]